A KEGG organism pathway
Organism: Chlamydia buteonis (Prokaryotes > Bacteria > Chlamydiota > Chlamydia)
The steps and any description are KEGG's general ones. This genome's genes are matched to them by orthology.

## Reactions
D-Alanine => D-Alanyl-D-alanine. ATP + 2 D-Alanine <=> ADP + Orthophosphate + D-Alanyl-D-alanine (R01150, EC 6.3.2.4). Catalysed by D-alanine-D-alanine ligase: HBN95_01260.
D-Glutamate => UDP-N-acetylmuramoyl-L-alanyl-D-glutamate. ATP + UDP-N-acetylmuramoyl-L-alanine + D-Glutamate <=> ADP + Orthophosphate + UDP-N-acetylmuramoyl-L-alanyl-D-glutamate (R02783, EC 6.3.2.9). Catalysed by UDP-N-acetylmuramoylalanine--D-glutamate ligase: HBN95_01240.
LL-2,6-Diaminoheptanedioate <=> meso-2,6-Diaminoheptanedioate (R02735, EC 5.1.1.7). Catalysed by diaminopimelate epimerase: HBN95_04335.

This pathway is D-Amino acid metabolism - Chlamydia buteonis.
KEGG pathway cbue00470
Class: Metabolism > Metabolism of other amino acids
